L-histidine degradation into L-glutamate in Streptomyces buecherae

Class: Amino-acid degradation. Proteins placed by automatic annotation (unreviewed entries).

Sub-pathway: N-formimidoyl-L-glutamate from L-histidine
Step 1 of 3: histidine ammonia-lyase (EC 4.3.1.3). Genes: hutH (HUT08_13000, A0A7H8N927)
  L-histidine = trans-urocanate + NH4(+) [RHEA:21232]
Step 2 of 3: urocanate hydratase (EC 4.2.1.49). Genes: hutU (HUT08_12660, A0A7H8N786)
  4-imidazolone-5-propanoate = trans-urocanate + H2O [RHEA:13101]
Step 3 of 3: imidazolonepropionase (EC 3.5.2.7). Genes: hutI (HUT08_12645, A0A7H8N6U5)
  4-imidazolone-5-propanoate + H2O = N-formimidoyl-L-glutamate [RHEA:23660]
